# Aminobenzoate degradation - Candidatus Nitrohelix vancouverensis
KEGG pathway nva00627
Organism: Candidatus Nitrohelix vancouverensis (Prokaryotes > Bacteria > Nitrospinota > Nitrohelix)
Derived from the reference map by orthology, which does not show that the pathway is active here.
Only part of this genome's gene assignments is listed here.
Class: Metabolism > Xenobiotics biodegradation and metabolism

Reactions:
  Benzoyl phosphate => Benzoate. Benzoyl phosphate + H2O <=> Benzoate + Orthophosphate (R01421, EC 3.6.1.7). Catalysed by acylphosphatase: G3M78_05670.
